Organism: Gelidibacter maritimus. Proteins placed by automatic annotation (unreviewed entries).

Sub-pathway: dUMP from dCTP (dUTP route)
Step 2 of 2: dUTP diphosphatase (EC 3.6.1.23). Genes: dut (H3Z82_04040, A0A7W2M3B2)
  dUTP + H2O = dUMP + diphosphate + H(+) [RHEA:10248]

Pathway: dUMP biosynthesis (pyrimidine metabolism) in Gelidibacter maritimus.
